# Chromatin organisation > DNA methylation > RNA-independent DNA methylation > chromatin remodeling factor (DDM1)

Organism: Trochodendron aralioides
Source: MapMan bin assignment (PLAZA 5.0)

Genes assigned to this bin (1):
- TAR381G0133

Identifier: 12.5.2.1
Parent bin: Chromatin organisation > DNA methylation > RNA-independent DNA methylation
